Vancomycin resistance - Thalassospira xiamenensis
KEGG pathway txi01502
Organism: Thalassospira xiamenensis (Prokaryotes > Bacteria > Alphaproteobacteria > Thalassospira)
Projected from a reference pathway through KEGG orthologs, so not all of it need apply to this organism.
Class: Human Diseases > Drug resistance: antimicrobial

Genes:
  TH3_20355: D-alanyl-D-alanine dipeptidase [K08641; EC 3.4.13.22]
  TH3_15835: D-alanine--D-alanine ligase [K01921; EC 6.3.2.4]
  TH3_14260: D-alanine--D-alanine ligase [K01921; EC 6.3.2.4]
  TH3_12335: putative alanine racemase, catabolic [K01775; EC 5.1.1.1]
  TH3_15775: UDP-N-acetylmuramoyl-tripeptide-D-alanyl-D-alanine ligase [K01929; EC 6.3.2.10]
  mraY (TH3_15780): phospho-N-acetylmuramoyl-pentapeptide-transferase [K01000; EC 2.7.8.13]
  murG (TH3_15820): undecaprenyldiphospho-muramoylpentapeptide beta-N-acetylglucosaminyltransferase [K02563; EC 2.4.1.227]
